Organism: Paramormyrops kingsleyae. Proteins placed by automatic annotation (unreviewed entries).

Sub-pathway: serotonin from L-tryptophan
Step 1 of 2: tryptophan 5-monooxygenase (EC 1.14.16.4). Genes: ENSPKIG00000020326.1 (A0A3B3Q729), ENSPKIG00000023352.1 (A0A3B3QPZ3), TPH1 (A0A3B3SJL1)
  (6R)-L-erythro-5,6,7,8-tetrahydrobiopterin + L-tryptophan + O2 = 5-hydroxy-L-tryptophan + (4aS,6R)-4a-hydroxy-L-erythro-5,6,7,8-tetrahydrobiopterin [RHEA:16709]

Pathway: serotonin biosynthesis (aromatic compound metabolism) in Paramormyrops kingsleyae.
